Organism: Conservatibacter flavescens. Proteins placed by automatic annotation (unreviewed entries).

Sub-pathway: 2-oxobutanoate from L-threonine
Step 1 of 1: threonine ammonia-lyase (EC 4.3.1.19). Genes: ilvA (CVP05_06490, A0A2M8S2J1)
  L-threonine = 2-oxobutanoate + NH4(+) [RHEA:22108]

Sub-pathway: L-isoleucine from 2-oxobutanoate
Step 1 of 4: acetolactate synthase (EC 2.2.1.6). Genes: CVP05_05850 (A0A2M8S2Z2), CVP05_00745 (A0A2M8S5E4), CVP05_00750 (A0A2M8S5I0)
  2 pyruvate + H(+) = (2S)-2-acetolactate + CO2 [RHEA:25249]
Step 2 of 4: ketol-acid reductoisomerase (NADP(+)) (EC 1.1.1.86); ketol-acid reductoisomerase [NAD(P)(+)] (EC 1.1.1.383). Genes: ilvC (CVP05_05800, A0A2M8S2Y3)
  (2R)-2,3-dihydroxy-3-methylbutanoate + NADP(+) = (2S)-2-acetolactate + NADPH + H(+) [RHEA:22068]
  (2R,3R)-2,3-dihydroxy-3-methylpentanoate + NADP(+) = (S)-2-ethyl-2-hydroxy-3-oxobutanoate + NADPH + H(+) [RHEA:13493]
Step 3 of 4: dihydroxy-acid dehydratase (EC 4.2.1.9). Genes: ilvD (CVP05_05835, A0A2M8S345)
  (2R,3R)-2,3-dihydroxy-3-methylpentanoate = (S)-3-methyl-2-oxopentanoate + H2O [RHEA:27694]
  (2R)-2,3-dihydroxy-3-methylbutanoate = 3-methyl-2-oxobutanoate + H2O [RHEA:24809]
Step 4 of 4: branched-chain-amino-acid transaminase (EC 2.6.1.42). Genes: CVP05_03770 (A0A2M8S403)
  L-valine + 2-oxoglutarate = 3-methyl-2-oxobutanoate + L-glutamate [RHEA:24813]
  L-leucine + 2-oxoglutarate = 4-methyl-2-oxopentanoate + L-glutamate [RHEA:18321]
  L-isoleucine + 2-oxoglutarate = (S)-3-methyl-2-oxopentanoate + L-glutamate [RHEA:24801]

Pathway: L-isoleucine biosynthesis (amino-acid biosynthesis) in Conservatibacter flavescens.
